L-proline biosynthesis in Pseudothauera rhizosphaerae

Class: Amino-acid biosynthesis. Proteins placed by automatic annotation (unreviewed entries).

Sub-pathway: L-glutamate 5-semialdehyde from L-glutamate
Step 1 of 2: glutamate 5-kinase (EC 2.7.2.11). Genes: proB (E6O51_13525, A0A4S4ALV1)
  L-glutamate + ATP = L-glutamyl 5-phosphate + ADP [RHEA:14877]
Step 2 of 2: glutamate-5-semialdehyde dehydrogenase (EC 1.2.1.41). Genes: proA (E6O51_08970, A0A4S4API7)
  L-glutamate 5-semialdehyde + phosphate + NADP(+) = L-glutamyl 5-phosphate + NADPH + H(+) [RHEA:19541]

Sub-pathway: L-proline from L-glutamate 5-semialdehyde
Step 1 of 1: pyrroline-5-carboxylate reductase (EC 1.5.1.2). Genes: proC (E6O51_10725, A0A4S4ANY5)
  L-proline + NADP(+) = (S)-1-pyrroline-5-carboxylate + NADPH + 2 H(+) [RHEA:14109]
  L-proline + NAD(+) = (S)-1-pyrroline-5-carboxylate + NADH + 2 H(+) [RHEA:14105]

Not placed at a step:
Other members. Genes: rocD (E6O51_00495, A0A4S4AYC0)
